Chlorella Ohadii GEM (fayazsoleymani/c_ohadii_GEM): Tropane, piperidine and pyridine alkaloid biosynthesis
Organism: Chlorella ohadii
4 reactions.
The model file names no subsystems; reactions are grouped by the subsystem or pathway that their identifiers have in BiGG, VMH, KEGG or MetaCyc, so a group may be only a fragment of its pathway.

1. Amine:oxygen oxidoreductase (deaminating) (copper-containing) (R04027No1)
   9.32297e-05 prot_KAI7844054.1 + pmet_R04027 =>  (0)

2. Amine:oxygen oxidoreductase (deaminating) (copper-containing) (R04027No2)
   2.75099e-05 prot_KAI7844182.1 + pmet_R04027 =>  (0)

3. Amine:oxygen oxidoreductase (deaminating) (copper-containing) (R04027_bNo1)
   5.96524e-05 prot_KAI7844054.1 [0] + pmet_R04027 [boundary] =>

4. Amine:oxygen oxidoreductase (deaminating) (copper-containing) (R04027_bNo2)
   2.16801e-05 prot_KAI7844182.1 [0] + pmet_R04027 [boundary] =>